# Fatty acid degradation - Papaver somniferum (opium poppy)
KEGG pathway psom00071
Organism: Papaver somniferum (opium poppy) (Eukaryotes > Plants > Eudicots > Poppy family)
Genes are placed on KEGG's reference pathway by orthology. The organism may not use every step.
Class: Metabolism > Lipid metabolism

beta-Oxidation (module M00087, complete in this genome)
(1) Palmitoyl-CoA => trans-Hexadec-2-enoyl-CoA. Palmitoyl-CoA + FAD <=> trans-Hexadec-2-enoyl-CoA + FADH2 (R01279, EC 1.3.3.6, 1.3.8.7). Catalysed by acyl-CoA oxidase: 113302480, 113331944, 113287524, 113307828, 113322788, 113313236, 113297194, 113347505; acyl-CoA dehydrogenase: 113318151, 113348881.
(2) trans-Hexadec-2-enoyl-CoA <=> (S)-3-Hydroxyhexadecanoyl-CoA. (S)-3-Hydroxyhexadecanoyl-CoA <=> trans-Hexadec-2-enoyl-CoA + H2O (R04738, EC 4.2.1.17). Catalysed by enoyl-CoA hydratase: 113299569; enoyl-CoA hydratase/3-hydroxyacyl-CoA dehydrogenase: 113317859, 113337926, 113300558, 113303947, 113303948, 113338071, 113348892.
(3) (S)-3-Hydroxyhexadecanoyl-CoA <=> 3-Oxopalmitoyl-CoA. (S)-3-Hydroxyhexadecanoyl-CoA + NAD+ <=> 3-Oxopalmitoyl-CoA + NADH + H+ (R04737, EC 1.1.1.211, 1.1.1.35). Catalysed by enoyl-CoA hydratase/3-hydroxyacyl-CoA dehydrogenase: 113317859, 113337926, 113300558, 113303947, 113303948, 113338071, 113348892.
(4) 3-Oxopalmitoyl-CoA <=> Tetradecanoyl-CoA + Acetyl-CoA. Tetradecanoyl-CoA + Acetyl-CoA <=> CoA + 3-Oxopalmitoyl-CoA (R03991, EC 2.3.1.16). Catalysed by acetyl-CoA acyltransferase 1: 113318051, 113331449.
(5) Tetradecanoyl-CoA => trans-Tetradec-2-enoyl-CoA. Tetradecanoyl-CoA + FAD <=> trans-Tetradec-2-enoyl-CoA + FADH2 (R03990, EC 1.3.3.6, 1.3.8.7). Catalysed by acyl-CoA oxidase: 113302480, 113331944, 113287524, 113307828, 113322788, 113313236, 113297194, 113347505; acyl-CoA dehydrogenase: 113318151, 113348881.
(6) trans-Tetradec-2-enoyl-CoA <=> (S)-3-Hydroxytetradecanoyl-CoA. (S)-3-Hydroxytetradecanoyl-CoA <=> trans-Tetradec-2-enoyl-CoA + H2O (R04740, EC 4.2.1.17). Catalysed by enoyl-CoA hydratase: 113299569; enoyl-CoA hydratase/3-hydroxyacyl-CoA dehydrogenase: 113317859, 113337926, 113300558, 113303947, 113303948, 113338071, 113348892.
(7) (S)-3-Hydroxytetradecanoyl-CoA <=> 3-Oxotetradecanoyl-CoA. (S)-3-Hydroxytetradecanoyl-CoA + NAD+ <=> 3-Oxotetradecanoyl-CoA + NADH (R04739, EC 1.1.1.211, 1.1.1.35). Catalysed by enoyl-CoA hydratase/3-hydroxyacyl-CoA dehydrogenase: 113317859, 113337926, 113300558, 113303947, 113303948, 113338071, 113348892.
(8) 3-Oxotetradecanoyl-CoA <=> Lauroyl-CoA + Acetyl-CoA. Lauroyl-CoA + Acetyl-CoA <=> CoA + 3-Oxotetradecanoyl-CoA (R03858, EC 2.3.1.16). Catalysed by acetyl-CoA acyltransferase 1: 113318051, 113331449.
(9) Lauroyl-CoA => 2-trans-Dodecenoyl-CoA. Lauroyl-CoA + FAD <=> 2-trans-Dodecenoyl-CoA + FADH2 (R03857, EC 1.3.3.6, 1.3.8.7). Catalysed by acyl-CoA oxidase: 113302480, 113331944, 113287524, 113307828, 113322788, 113313236, 113297194, 113347505; acyl-CoA dehydrogenase: 113318151, 113348881.
(10) 2-trans-Dodecenoyl-CoA <=> (S)-3-Hydroxydodecanoyl-CoA. (S)-3-Hydroxydodecanoyl-CoA <=> 2-trans-Dodecenoyl-CoA + H2O (R04170, EC 4.2.1.17). Catalysed by enoyl-CoA hydratase: 113299569; enoyl-CoA hydratase/3-hydroxyacyl-CoA dehydrogenase: 113317859, 113337926, 113300558, 113303947, 113303948, 113338071, 113348892.
(11) (S)-3-Hydroxydodecanoyl-CoA <=> 3-Oxododecanoyl-CoA. (S)-3-Hydroxydodecanoyl-CoA + NAD+ <=> 3-Oxododecanoyl-CoA + NADH + H+ (R04741, EC 1.1.1.211, 1.1.1.35). Catalysed by enoyl-CoA hydratase/3-hydroxyacyl-CoA dehydrogenase: 113317859, 113337926, 113300558, 113303947, 113303948, 113338071, 113348892.
(12) 3-Oxododecanoyl-CoA <=> Decanoyl-CoA + Acetyl-CoA. Decanoyl-CoA + Acetyl-CoA <=> CoA + 3-Oxododecanoyl-CoA (R04742, EC 2.3.1.16). Catalysed by acetyl-CoA acyltransferase 1: 113318051, 113331449.
(13) Decanoyl-CoA => trans-Dec-2-enoyl-CoA. Decanoyl-CoA + FAD <=> trans-Dec-2-enoyl-CoA + FADH2 (R04754, EC 1.3.3.6, 1.3.8.7). Catalysed by acyl-CoA oxidase: 113302480, 113331944, 113287524, 113307828, 113322788, 113313236, 113297194, 113347505; acyl-CoA dehydrogenase: 113318151, 113348881.
(14) trans-Dec-2-enoyl-CoA <=> (S)-Hydroxydecanoyl-CoA. (S)-Hydroxydecanoyl-CoA <=> trans-Dec-2-enoyl-CoA + H2O (R04744, EC 4.2.1.17). Catalysed by enoyl-CoA hydratase: 113299569; enoyl-CoA hydratase/3-hydroxyacyl-CoA dehydrogenase: 113317859, 113337926, 113300558, 113303947, 113303948, 113338071, 113348892.
(15) (S)-Hydroxydecanoyl-CoA <=> 3-Oxodecanoyl-CoA. (S)-Hydroxydecanoyl-CoA + NAD+ <=> 3-Oxodecanoyl-CoA + NADH + H+ (R04743, EC 1.1.1.211, 1.1.1.35). Catalysed by enoyl-CoA hydratase/3-hydroxyacyl-CoA dehydrogenase: 113317859, 113337926, 113300558, 113303947, 113303948, 113338071, 113348892.
(16) 3-Oxodecanoyl-CoA <=> Octanoyl-CoA + Acetyl-CoA. Octanoyl-CoA + Acetyl-CoA <=> CoA + 3-Oxodecanoyl-CoA (R03778, EC 2.3.1.16). Catalysed by acetyl-CoA acyltransferase 1: 113318051, 113331449.
(17) Octanoyl-CoA => trans-Oct-2-enoyl-CoA. Octanoyl-CoA + FAD <=> trans-Oct-2-enoyl-CoA + FADH2 (R03777, EC 1.3.3.6, 1.3.8.7). Catalysed by acyl-CoA oxidase: 113302480, 113331944, 113287524, 113307828, 113322788, 113313236, 113297194, 113347505; acyl-CoA dehydrogenase: 113318151, 113348881.
(18) trans-Oct-2-enoyl-CoA <=> (S)-3-Hydroxyoctanoyl-CoA. (S)-3-Hydroxyoctanoyl-CoA <=> trans-Oct-2-enoyl-CoA + H2O (R04746, EC 4.2.1.17). Catalysed by enoyl-CoA hydratase: 113299569; enoyl-CoA hydratase/3-hydroxyacyl-CoA dehydrogenase: 113317859, 113337926, 113300558, 113303947, 113303948, 113338071, 113348892.
(19) (S)-3-Hydroxyoctanoyl-CoA <=> 3-Oxooctanoyl-CoA. (S)-3-Hydroxyoctanoyl-CoA + NAD+ <=> 3-Oxooctanoyl-CoA + NADH + H+ (R04745, EC 1.1.1.211, 1.1.1.35). Catalysed by enoyl-CoA hydratase/3-hydroxyacyl-CoA dehydrogenase: 113317859, 113337926, 113300558, 113303947, 113303948, 113338071, 113348892.
(20) 3-Oxooctanoyl-CoA <=> Hexanoyl-CoA + Acetyl-CoA. Hexanoyl-CoA + Acetyl-CoA <=> CoA + 3-Oxooctanoyl-CoA (R04747, EC 2.3.1.16). Catalysed by acetyl-CoA acyltransferase 1: 113318051, 113331449.
(21) Hexanoyl-CoA => trans-Hex-2-enoyl-CoA. Hexanoyl-CoA + FAD <=> trans-Hex-2-enoyl-CoA + FADH2 (R04751, EC 1.3.3.6, 1.3.8.7). Catalysed by acyl-CoA oxidase: 113302480, 113331944, 113287524, 113307828, 113322788, 113313236, 113297194, 113347505; acyl-CoA dehydrogenase: 113318151, 113348881.
(22) trans-Hex-2-enoyl-CoA <=> (S)-Hydroxyhexanoyl-CoA. (S)-Hydroxyhexanoyl-CoA <=> trans-Hex-2-enoyl-CoA + H2O (R04749, EC 4.2.1.17). Catalysed by enoyl-CoA hydratase: 113299569; enoyl-CoA hydratase/3-hydroxyacyl-CoA dehydrogenase: 113317859, 113337926, 113300558, 113303947, 113303948, 113338071, 113348892.
(23) (S)-Hydroxyhexanoyl-CoA <=> 3-Oxohexanoyl-CoA. (S)-Hydroxyhexanoyl-CoA + NAD+ <=> 3-Oxohexanoyl-CoA + NADH + H+ (R04748, EC 1.1.1.211, 1.1.1.35). Catalysed by enoyl-CoA hydratase/3-hydroxyacyl-CoA dehydrogenase: 113317859, 113337926, 113300558, 113303947, 113303948, 113338071, 113348892.
(24) 3-Oxohexanoyl-CoA <=> Butanoyl-CoA + Acetyl-CoA. Acetyl-CoA + Butanoyl-CoA <=> CoA + 3-Oxohexanoyl-CoA (R01177, EC 2.3.1.16, 2.3.1.9). Catalysed by acetyl-CoA C-acetyltransferase: 113288169, 113297800, 113302006, 113301412; acetyl-CoA acyltransferase 1: 113318051, 113331449.
(25) Butanoyl-CoA => Crotonoyl-CoA. Butanoyl-CoA + FAD <=> FADH2 + Crotonoyl-CoA (R01175, EC 1.3.3.6, 1.3.8.7). Catalysed by acyl-CoA oxidase: 113302480, 113331944, 113287524, 113307828, 113322788, 113313236, 113297194, 113347505; acyl-CoA dehydrogenase: 113318151, 113348881.
(26) Crotonoyl-CoA <=> (S)-3-Hydroxybutanoyl-CoA. (S)-3-Hydroxybutanoyl-CoA <=> Crotonoyl-CoA + H2O (R03026, EC 4.2.1.17). Catalysed by enoyl-CoA hydratase: 113299569; enoyl-CoA hydratase/3-hydroxyacyl-CoA dehydrogenase: 113317859, 113337926, 113300558, 113303947, 113303948, 113338071, 113348892.
(27) (S)-3-Hydroxybutanoyl-CoA <=> Acetoacetyl-CoA. (S)-3-Hydroxybutanoyl-CoA + NAD+ <=> Acetoacetyl-CoA + NADH + H+ (R01975, EC 1.1.1.35). Catalysed by enoyl-CoA hydratase/3-hydroxyacyl-CoA dehydrogenase: 113317859, 113337926, 113300558, 113303947, 113303948, 113338071, 113348892.
(28) Acetoacetyl-CoA <=> Acetyl-CoA. 2 Acetyl-CoA <=> CoA + Acetoacetyl-CoA (R00238, EC 2.3.1.16, 2.3.1.9). Catalysed by acetyl-CoA C-acetyltransferase: 113288169, 113297800, 113302006, 113301412; acetyl-CoA acyltransferase 1: 113318051, 113331449.

Further reactions
Hexadecanoic acid <=> Palmitoyl-CoA. ATP + Hexadecanoic acid + CoA <=> AMP + Palmitoyl-CoA + Diphosphate (R01280, EC 6.2.1.3). Catalysed by long-chain-fatty-acid---CoA ligase: 113287153, 113334428, 113282872, 113296645, 113299133, 113294673, 113289318, 113302567, 113318221, 113281552, 113346511, 113297173, 113358462, 113356481, 113348459, 113358041, 113348903, 113350108.
cis,cis-3,6-Dodecadienoyl-CoA <=> trans,cis-Lauro-2,6-dienoyl-CoA (R04756, EC 5.3.3.8). Catalysed by Delta3-Delta2-enoyl-CoA isomerase: 113287150, 113306661, 113290469, 113274573, 113332974, 113346918, 113350448, 113355739.
Primary alcohol <=> Aldehyde. Primary alcohol + NAD+ <=> Aldehyde + NADH + H+ (R00623, EC 1.1.1.1). Catalysed by alcohol dehydrogenase: 113299633, 113303476, 113335157; S-(hydroxymethyl)glutathione dehydrogenase / alcohol dehydrogenase: 113290229, 113285357, 113311956, 113311965, 113318175, 113278682, 113286745, 113286746, 113286744, 113349863; alcohol dehydrogenase class-P: 113284578, 113284587, 113288398, 113288400, 113299633, 113303476, 113335157.
Aldehyde <=> Fatty acid. Aldehyde + NAD+ + H2O <=> Fatty acid + NADH + H+ (R00631, EC 1.2.1.3). Catalysed by aldehyde dehydrogenase (NAD+): 113320634, 113335531, 113328381, 113346343, 113289286, 113313787, 113340968, 113276422, 113297914, 113314097, 113315326, 113333532, 113282497, 113355794, 113356410; aldehyde dehydrogenase family 7 member A1: 113328159, 113337233.
Fatty acid => omega-Hydroxy fatty acid. Fatty acid + Oxygen + [Reduced NADPH---hemoprotein reductase] <=> omega-Hydroxy fatty acid + [Oxidized NADPH---hemoprotein reductase] + H2O (R01348, EC 1.14.14.80). Catalysed by long-chain fatty acid omega-monooxygenase: 113320826, 113310106; long-chain fatty acid omega-monooxygenase: 113315034, 113276881, 113294044, 113327834, 113344306, 113277819, 113350438, 113354495, 113354302, 113353311, 113347695, 113347697, 113347700, 113352775.

Compounds on the reference map, across all species
CoA; Acetyl-CoA; Aldehyde; Butanoyl-CoA; Palmitoyl-CoA; Fatty acid; Primary alcohol; Acyl-carrier protein; Hexadecanoic acid; Acetoacetyl-CoA; Reduced rubredoxin; Oxidized rubredoxin; Glutarate; Hexadecanal; Glutaryl-CoA; Long-chain fatty acid; 1-Hexadecanol; Crotonoyl-CoA; (S)-3-Hydroxybutanoyl-CoA; Alkane; Lauroyl-CoA; Octanoyl-CoA; Tetradecanoyl-CoA; L-Palmitoylcarnitine; 2-trans-Dodecenoyl-CoA; omega-Hydroxy fatty acid; (R)-3-Hydroxybutanoyl-CoA; alpha-Hydroxy fatty acid; (S)-3-Hydroxyhexadecanoyl-CoA; 3-Oxopalmitoyl-CoA; (S)-3-Hydroxytetradecanoyl-CoA; 3-Oxotetradecanoyl-CoA; (S)-3-Hydroxydodecanoyl-CoA; 3-Oxododecanoyl-CoA; (S)-Hydroxydecanoyl-CoA; 3-Oxodecanoyl-CoA; (S)-3-Hydroxyoctanoyl-CoA; 3-Oxooctanoyl-CoA; (S)-Hydroxyhexanoyl-CoA; 3-Oxohexanoyl-CoA; Hexanoyl-CoA; trans-Hex-2-enoyl-CoA; trans-Hexadec-2-enoyl-CoA; trans-Tetradec-2-enoyl-CoA; Decanoyl-CoA; trans-Dec-2-enoyl-CoA; trans-Oct-2-enoyl-CoA; trans,cis-Lauro-2,6-dienoyl-CoA; cis,cis-3,6-Dodecadienoyl-CoA; Long-chain acyl-[acyl-carrier protein]

Modules complete in this genome
beta-Oxidation, acyl-CoA synthesis (M00086)
beta-Oxidation (M00087)

Related pathways
Citrate cycle (TCA cycle); Fatty acid biosynthesis; Fatty acid elongation; Glycerolipid metabolism; Glyoxylate and dicarboxylate metabolism; Butanoate metabolism
